Galactose metabolism - Fimbriimonas ginsengisoli
KEGG pathway fgi00052
Organism: Fimbriimonas ginsengisoli (Prokaryotes > Bacteria > Armatimonadota > Fimbriimonas)
Derived from the reference map by orthology, which does not show that the pathway is active here.
Class: Metabolism > Carbohydrate metabolism

UDP-Gal biosynthesis, Gal => UDP-Gal (module M00554, complete in this genome)
(1) alpha-D-Galactose => alpha-D-Galactose 1-phosphate. ATP + alpha-D-Galactose <=> ADP + alpha-D-Galactose 1-phosphate (R01092, EC 2.7.1.6). Catalysed by galactokinase: OP10G_4410.
(2) alpha-D-Galactose 1-phosphate <=> UDP-alpha-D-galactose. UDP-glucose + alpha-D-Galactose 1-phosphate <=> D-Glucose 1-phosphate + UDP-alpha-D-galactose (R00955, EC 2.7.7.12). Catalysed by UDPglucose--hexose-1-phosphate uridylyltransferase: OP10G_1601.

Further reactions
* UDP-alpha-D-galactose <=> UDP-glucose. UDP-glucose <=> UDP-alpha-D-galactose (R00291, EC 5.1.3.2). Catalysed by UDP-glucose 4-epimerase: OP10G_1383, OP10G_4039, OP10G_1480.
* D-Tagatose 6-phosphate <=> D-Tagatose 1,6-bisphosphate. D-Tagatose 6-phosphate + ATP <=> D-Tagatose 1,6-bisphosphate + ADP (R03236, EC 2.7.1.11). Catalysed by 6-phosphofructokinase 1: OP10G_2957; ATP-dependent phosphofructokinase / diphosphate-dependent phosphofructokinase: OP10G_3198.
* D-Tagatose 6-phosphate <=> D-Tagatose 1,6-bisphosphate. CTP + D-Tagatose 6-phosphate <=> CDP + D-Tagatose 1,6-bisphosphate (R03237, EC 2.7.1.11). Catalysed by 6-phosphofructokinase 1: OP10G_2957.
* D-Tagatose 6-phosphate <=> D-Tagatose 1,6-bisphosphate. UTP + D-Tagatose 6-phosphate <=> UDP + D-Tagatose 1,6-bisphosphate (R03238, EC 2.7.1.11). Catalysed by 6-phosphofructokinase 1: OP10G_2957.
* D-Tagatose 6-phosphate <=> D-Tagatose 1,6-bisphosphate. ITP + D-Tagatose 6-phosphate <=> IDP + D-Tagatose 1,6-bisphosphate (R03239, EC 2.7.1.11). Catalysed by 6-phosphofructokinase 1: OP10G_2957.
* Lactose => alpha-D-Glucose + D-Galactose. Lactose + H2O <=> alpha-D-Glucose + D-Galactose (R01678, EC 3.2.1.23). Catalysed by beta-galactosidase: OP10G_1010, OP10G_0307, OP10G_0698, OP10G_3150, OP10G_2357.
* alpha-D-Glucose <=> alpha-D-Glucose 6-phosphate. ATP + alpha-D-Glucose <=> ADP + alpha-D-Glucose 6-phosphate (R01786, EC 2.7.1.2). Catalysed by glucokinase: OP10G_0478.
* Galactan => D-Galactose. Galactan + H2O <=> D-Galactose + Galactan (R01105, EC 3.2.1.23). Catalysed by beta-galactosidase: OP10G_1010, OP10G_0307, OP10G_0698, OP10G_3150, OP10G_2357; beta-galactosidase: OP10G_2712, OP10G_0308, OP10G_1937.
* alpha-D-Galactosyl-(1->3)-1D-myo-inositol <=> D-Galactose + myo-Inositol. alpha-D-Galactosyl-(1->3)-1D-myo-inositol + H2O <=> myo-Inositol + D-Galactose (R01194, EC 3.2.1.22). Catalysed by alpha-galactosidase: OP10G_0046; alpha-galactosidase: OP10G_0375, OP10G_2050, OP10G_1040.
* Raffinose => Sucrose. Raffinose + H2O <=> D-Galactose + Sucrose (R01103, EC 3.2.1.22). Catalysed by alpha-galactosidase: OP10G_0046; alpha-galactosidase: OP10G_0375, OP10G_2050, OP10G_1040.
* Sucrose => D-Glucose + D-Fructose. Sucrose + H2O <=> D-Fructose + D-Glucose (R00801, EC 3.2.1.20, 3.2.1.26). Catalysed by alpha-glucosidase: OP10G_2081, OP10G_1507; beta-fructofuranosidase: OP10G_2751.
* Raffinose => Melibiose. Raffinose + H2O <=> Melibiose + D-Fructose (R02410, EC 3.2.1.26). Catalysed by beta-fructofuranosidase: OP10G_2751.
* Melibiose => D-Galactose + D-Glucose. Melibiose + H2O <=> D-Galactose + D-Glucose (R01101, EC 3.2.1.22). Catalysed by alpha-galactosidase: OP10G_0046; alpha-galactosidase: OP10G_0375, OP10G_2050, OP10G_1040.
* Stachyose => D-Galactose + Raffinose. Stachyose + H2O <=> Raffinose + D-Galactose (R03634, EC 3.2.1.22). Catalysed by alpha-galactosidase: OP10G_0046; alpha-galactosidase: OP10G_0375, OP10G_2050, OP10G_1040.
* Stachyose => D-Gal alpha 1->6D-Gal alpha 1->6D-Glucose. Stachyose + H2O <=> D-Gal alpha 1->6D-Gal alpha 1->6D-Glucose + D-Fructose (R03635, EC 3.2.1.26). Catalysed by beta-fructofuranosidase: OP10G_2751.
* D-Gal alpha 1->6D-Gal alpha 1->6D-Glucose => Melibiose + D-Galactose. D-Gal alpha 1->6D-Gal alpha 1->6D-Glucose + H2O <=> D-Galactose + Melibiose (R05549, EC 3.2.1.22). Catalysed by alpha-galactosidase: OP10G_0046; alpha-galactosidase: OP10G_0375, OP10G_2050, OP10G_1040.
* D-Glucose 1-phosphate <=> UDP-glucose. UTP + D-Glucose 1-phosphate <=> Diphosphate + UDP-glucose (R00289, EC 2.7.7.9). Catalysed by UTP--glucose-1-phosphate uridylyltransferase: OP10G_4627.
* 3-beta-D-Galactosyl-sn-glycerol <=> Glycerol + D-Galactose. 3-beta-D-Galactosyl-sn-glycerol + H2O <=> D-Galactose + Glycerol (R01104, EC 3.2.1.22). Catalysed by alpha-galactosidase: OP10G_0046; alpha-galactosidase: OP10G_0375, OP10G_2050, OP10G_1040.
* Epimelibiose <=> D-Mannose + D-Galactose. Epimelibiose + H2O <=> D-Mannose + D-Galactose (R01329, EC 3.2.1.22). Catalysed by alpha-galactosidase: OP10G_0046; alpha-galactosidase: OP10G_0375, OP10G_2050, OP10G_1040.
* Melibiitol <=> D-Sorbitol + D-Galactose. Melibiitol + H2O <=> D-Sorbitol + D-Galactose (R02926, EC 3.2.1.22). Catalysed by alpha-galactosidase: OP10G_0046; alpha-galactosidase: OP10G_0375, OP10G_2050, OP10G_1040.

Modules complete in this genome
* UDP-Gal biosynthesis, Gal => UDP-Gal (M00554)
* UDP-Galf biosynthesis, UDP-Glc => UDP-Galf (M01004)
